One subsystem of AGORA2 Eubacterium eligens ATCC 27750, a genome-scale metabolic model of Eubacterium eligens ATCC 27750, version 2.01: 174 reactions and 3 genes.

1. 1-hydroxy S-ibuprofen beta-glucuronidase
   1-hydroxy S-ibuprofen-glucuronide + H2O -> 1-hydroxy S-ibuprofen + D-glucuronate + H+  (cytosol)
   Genes: 515620.4.2484_56.peg

2. 1-OH-midazolam-glucuronide beta-glucuronidase
   1-OH-midazolam-glucuronide + H2O -> 1-OH-midazolam + D-glucuronate  (cytosol)
   Genes: 515620.4.2484_56.peg

3. 2-hydroxy-atorvastatin-acyl-glucuronide beta-glucuronidase
   2-hydroxy-atorvastatin-acyl-glucuronide + H2O -> 2-hydroxy-atorvastatin-acid / ortho-hydroxy-atorvastatin acid + D-glucuronate + H+  (cytosol)
   Genes: 515620.4.2484_56.peg

4. 2-hydroxy-atorvastatin-lactone-glucuronide beta-glucuronidase
   2-hydroxy-atorvastatin-lactone-glucuronide + H2O -> 2-hydroxy-atorvastatin-lactone / ortho-hydroxy-atorvastatin lactone + D-glucuronate  (cytosol)
   Genes: 515620.4.2484_56.peg

5. 2-hydroxy-S-ibuprofen beta-glucuronidase
   2-hydroxy S-ibuprofen-glucuronide + H2O -> 2-hydroxy-S-ibuprofen + D-glucuronate + H+  (cytosol)
   Genes: 515620.4.2484_56.peg

6. 2-Hydroxy Carbamazepine Glucuronide beta-glucuronidase
   2-Hydroxy Carbamazepine Glucuronide + H2O -> 2-Hydroxycarbamazepine + D-glucuronate  (cytosol)
   Genes: 515620.4.2484_56.peg

7. 2-Hydroxymetronidazole Glucuronide beta-glucuronidase
   2-Hydroxymetronidazole Glucuronide + H2O -> 2-Hydroxymetronidazole + D-glucuronate  (cytosol)
   Genes: 515620.4.2484_56.peg

8. 3-hydroxy S-ibuprofen beta-glucuronidase
   3-hydroxy S-ibuprofen-glucuronide + H2O -> 3-hydroxy S-ibuprofen + D-glucuronate + H+  (cytosol)
   Genes: 515620.4.2484_56.peg

9. 3-Hydroxy Carbamazepine Glucuronide beta-glucuronidase
   3-Hydroxy Carbamazepine Glucuronide + H2O -> 3-Hydroxycarbamazepine + D-glucuronate  (cytosol)
   Genes: 515620.4.2484_56.peg

10. 3-Hydroxydesloratadine Glucuronide beta-glucuronidase
   3-Hydroxydesloratadine Glucuronide + H2O -> 3-Hydroxydesloratadine + D-glucuronate  (cytosol)
   Genes: 515620.4.2484_56.peg

11. 3-Hydroxy N-Desethylamiodarone Glucuronide (3-Hydroxy_MDEA_Glc) (M15) beta-glucuronidase
   3-Hydroxy N-Desethylamiodarone Glucuronide (3-Hydroxy_MDEA_Glc) (M15) + H2O -> 3-Hydroxy N-Desethylamiodarone (3-Hydroxy_MDEA) (M8) + D-glucuronate  (cytosol)
   Genes: 515620.4.2484_56.peg

12. 3-Hydroxymorphinan O-Glucuronide beta-glucuronidase
   3-Hydroxymorphinan O-Glucuronide + H2O -> 3-Hydroxymorphinan + D-glucuronate  (cytosol)
   Genes: 515620.4.2484_56.peg

13. 4-Dehydroxytempol 1-O-Glucuronide beta-glucuronidase
   4-Dehydroxytempol 1-O-Glucuronide + H2O -> 4-Dehydroxytempol + D-glucuronate + H+  (cytosol)
   Genes: 515620.4.2484_56.peg

14. 4-OH-midazolam-glucuronide beta-glucuronidase
   4-OH-midazolam-glucuronide + H2O -> 4-OH-midazolam + D-glucuronate  (cytosol)
   Genes: 515620.4.2484_56.peg

15. 4-Hydroxydiclofenac Glucuronide beta-glucuronidase
   4-Hydroxydiclofenac Glucuronide + H2O -> 4-Hydroxydiclofenac + D-glucuronate + H+  (cytosol)
   Genes: 515620.4.2484_56.peg

16. 4-Hydroxybenzyl Ketoprofen Glucuronide beta-glucuronidase
   4-Hydroxybenzyl Ketoprofen Glucuronide + H2O -> 4-Hydroxybenzyl Ketoprofen + D-glucuronate + H+  (cytosol)
   Genes: 515620.4.2484_56.peg

17. 4-Hydroxy Levamisole Glucuronide beta-glucuronidase
   4-Hydroxy Levamisole Glucuronide + H2O -> 4-Hydroxy Levamisole (M1) + D-glucuronate  (cytosol)
   Genes: 515620.4.2484_56.peg

18. 4-Hydroxymethamphetamine Glucuronide beta-glucuronidase
   4-Hydroxymethamphetamine Glucuronide + H2O -> 4-Hydroxymethamphetamine + D-glucuronate + H+  (cytosol)
   Genes: 515620.4.2484_56.peg

19. 4-Hydroxypropranolol Glucuronide beta-glucuronidase
   4-Hydroxypropranolol Glucuronide + H2O -> 4-Hydroxypropanolol + D-glucuronate  (cytosol)
   Genes: 515620.4.2484_56.peg

20. 4-Hydroxy Triazolam Glucuronide beta-glucuronidase
   4-Hydroxy Triazolam Glucuronide + H2O -> 4-Hydroxytriazolam + D-glucuronate  (cytosol)
   Genes: 515620.4.2484_56.peg

21. 4-Hydroxyvoriconazole Glucuronide beta-glucuronidase
   4-Hydroxyvoriconazole Glucuronide + H2O -> 4-Hydroxyvoriconazole + D-glucuronate + H+  (cytosol)
   Genes: 515620.4.2484_56.peg

22. 5-hydroxy-fluvastatin-glucuronide beta-glucuronidase
   5-hydroxy-fluvastatin-glucuronide + H2O -> 5-hydroxy-fluvastatin + D-glucuronate  (cytosol)
   Genes: 515620.4.2484_56.peg

23. 5-Hydroxy-Sulfapyridine-O-Glucuronide beta-glucuronidase
   5-Hydroxy-Sulfapyridine-O-Glucuronide + H2O -> 5-Hydroxy-Sulfapyridine + D-glucuronate + H+  (cytosol)
   Genes: 515620.4.2484_56.peg

24. 6-beta-OH-gliclazide-glucuronide beta-glucuronidase
   6-beta-OH-gliclazide-glucuronide + H2O -> 6-beta-OH-gliclazide + D-glucuronate  (cytosol)
   Genes: 515620.4.2484_56.peg

25. 6-hydroxy-fluvastatin-glucuronide beta-glucuronidase
   6-hydroxy-fluvastatin-glucuronide + H2O -> 6-hydroxy-fluvastatin + D-glucuronate  (cytosol)
   Genes: 515620.4.2484_56.peg

26. 7-beta-OH-gliclazide beta-glucuronidase
   7-beta-OH-gliclazide-glucuronide + H2O -> 7-beta-OH-gliclazide + D-glucuronate  (cytosol)
   Genes: 515620.4.2484_56.peg

27. 7-hydroxy-Efavirenz Glucuronide beta-glucuronidase
   7-hydroxy-Efavirenz Glucuronide + H2O -> 7-hydroxy-Efavirenz + D-glucuronate + H+  (cytosol)
   Genes: 515620.4.2484_56.peg

28. 8 14-Dihydroxyefavirenz Glucuronide beta-glucuronidase
   8,14-Dihydroxyefavirenz Glucuronide + H2O -> 8,14-Dihydroxyefavirenz + D-glucuronate + H+  (cytosol)
   Genes: 515620.4.2484_56.peg

29. 8-hydroxy-Efavirenz Glucuronide beta-glucuronidase
   8-hydroxy-Efavirenz Glucuronide + H2O -> 8-hydroxy-Efavirenz + D-glucuronate + H+  (cytosol)
   Genes: 515620.4.2484_56.peg

30. Acetaminophen glucuronide beta-glucuronidase
   Acetaminophen glucuronide + H2O -> acetaminophen/ paracetamol + D-glucuronate  (cytosol)
   Genes: 515620.4.2484_56.peg

31. Acetaminophen Glucuronide beta-glucuronidase
   Acetaminophen Glucuronide + H2O -> acetaminophen/ paracetamol + D-glucuronate  (cytosol)
   Genes: 515620.4.2484_56.peg

32. Acetyl 4-Aminobenzoylglycine Glucuronide beta-glucuronidase
   Acetyl 4-Aminobenzoylglycine Glucuronide + H2O -> Acetyl 4-Aminobenzoylglycine + D-glucuronate  (cytosol)
   Genes: 515620.4.2484_56.peg

33. 4-Hydroxyalprazolam Glucuronide beta-glucuronidase
   4-Hydroxyalprazolam Glucuronide + H2O -> 4-Hydroxyalprazolam + D-glucuronate  (cytosol)
   Genes: 515620.4.2484_56.peg

34. Alpha-Hydroxyalprazolam Glucuronide beta-glucuronidase
   Alpha-Hydroxyalprazolam Glucuronide + H2O -> Alpha-Hydroxyalprazolam + D-glucuronate  (cytosol)
   Genes: 515620.4.2484_56.peg

35. Desmethylalfentanil Glucuronide (AM14 Glucuronide) beta-glucuronidase
   Desmethylalfentanil Glucuronide (AM14 Glucuronide) + H2O -> Desmethylalfentanil (AM14) + D-glucuronate + H+  (cytosol)
   Genes: 515620.4.2484_56.peg

36. AM1c-glucuronide (cyclosporine) beta-glucuronidase
   AM1c-glucuronide (cyclosporine) + H2O -> AM1c (cyclosporine) + D-glucuronate  (cytosol)
   Genes: 515620.4.2484_56.peg

37. N-(4-Hydroxyphenyl)Propanamide Glucuronide (AM5 Glucuronide) beta-glucuronidase
   N-(4-Hydroxyphenyl)Propanamide Glucuronide (AM5 Glucuronide) + H2O -> N-(4-Hydroxyphenyl)Propanamide (AM5) + D-glucuronate + H+  (cytosol)
   Genes: 515620.4.2484_56.peg

38. Desmethylnoralfentanil Glucuronide (AM6 Glucuronide) beta-glucuronidase
   Desmethylnoralfentanil Glucuronide (AM6 Glucuronide) + H2O -> Desmethylnoralfentanil (AM6) + D-glucuronate + H+  (cytosol)
   Genes: 515620.4.2484_56.peg

39. Carboxylamiodarone Glucuronide (M19) beta-glucuronidase
   Carboxylamiodarone Glucuronide (M19) + H2O -> Carboxylamiodarone (M12) + D-glucuronate + H+  (cytosol)
   Genes: 515620.4.2484_56.peg

40. Amiodarone Glucuronide (M16) beta-glucuronidase
   Amiodarone Glucuronide (M16) + H2O -> Amiodarone + D-glucuronate + H+  (cytosol)
   Genes: 515620.4.2484_56.peg

41. Amantadine M6 Glucuronide beta-glucuronidase
   Amantadine M6 Glucuronide + H2O -> Oxidation Product Of M3 M6 + D-glucuronate  (cytosol)
   Genes: 515620.4.2484_56.peg

42. 4-Aminobenzoylglycine Glucuronide beta-glucuronidase
   4-Aminobenzoylglycine Glucuronide + H2O -> 4-Aminobenzoylglycine + D-glucuronate  (cytosol)
   Genes: 515620.4.2484_56.peg

43. atorvastatin-acyl-glucuronide / G2 beta-glucuronidase
   atorvastatin-acyl-glucuronide / G2 -> atorvastatin-lactone + D-glucuronate  (cytosol)
   Genes: 515620.4.2484_56.peg

44. atorvastatin-ether-glucuronide -G1 beta-glucuronidase
   atorvastatin-ether-glucuronide -G1 + 2 H2O -> atorvastatin-acid + 2 D-glucuronate  (cytosol)
   Genes: 515620.4.2484_56.peg

45. atorvastatin-lactone-ether-glucuronide / G3 beta-glucuronidase
   atorvastatin-lactone-ether-glucuronide / G3 + H2O -> atorvastatin-lactone + D-glucuronate  (cytosol)
   Genes: 515620.4.2484_56.peg

46. Bis-(P-Hydroxy-Phenyl)-Pyridyl-2-Methane Glucuronide beta-glucuronidase
   Bis-(P-Hydroxy-Phenyl)-Pyridyl-2-Methane Glucuronide + H2O -> (Bis-(P-Hydroxyphenyl)-Pyridyl-2-Methane + D-glucuronate + H+  (cytosol)
   Genes: 515620.4.2484_56.peg

47. BILR M10 beta-glucuronidase
   BILR M10 + H2O -> BILR 355 + D-glucuronate + H+  (cytosol)
   Genes: 515620.4.2484_56.peg

48. BILR M12 beta-glucuronidase
   BILR M12 + H2O -> BILR M7 + D-glucuronate + H+  (cytosol)
   Genes: 515620.4.2484_56.peg

49. BILR M15 beta-glucuronidase
   BILR M15 + H2O -> BILR M14 + D-glucuronate + H+  (cytosol)
   Genes: 515620.4.2484_56.peg

50. BILR M16 beta-glucuronidase
   BILR M16 + H2O -> BILR 355 + D-glucuronate + H+  (cytosol)
   Genes: 515620.4.2484_56.peg

51. Bosentan Glucuronide beta-glucuronidase
   Bosentan Glucuronide + H2O -> Bosentan + D-glucuronate + H+  (cytosol)
   Genes: 515620.4.2484_56.peg

52. Benzoic Acid Glucuronide beta-glucuronidase
   Benzoic Acid Glucuronide + H2O -> benzoate + D-glucuronate + H+  (cytosol)
   Genes: 515620.4.2484_56.peg

53. S-carboxy ibuprofen beta-glucuronidase
   S-carboxy ibuprofen glucuronide + H2O -> S-carboxy ibuprofen + D-glucuronate + H+  (cytosol)
   Genes: 515620.4.2484_56.peg

54. Carbamazepine Glucuronide beta-glucuronidase
   Carbamazepine Glucuronide + H2O -> Carbamazepine + D-glucuronate  (cytosol)
   Genes: 515620.4.2484_56.peg

55. CD6168 Glucuronide beta-glucuronidase
   CD6168 Glucuronide + H2O -> CD6168 + D-glucuronate + 2 H+  (cytosol)
   Genes: 515620.4.2484_56.peg

56. Chloramphenicol 3-Glucuronide beta-glucuronidase
   Chloramphenicol 3-Glucuronide + H2O -> Chloramphenicol + D-glucuronate  (cytosol)
   Genes: 515620.4.2484_56.peg

57. Chloramphenicol Microbiota nitroreduction
   Chloramphenicol + H+ + NADPH <-> H2O + NADP+ + Nitrosochloramphenicol  (cytosol)
   Genes: 515620.4.559.peg

58. Carboxycelecoxib Glucuronide beta-glucuronidase
   Carboxycelecoxib Glucuronide + H2O -> Carboxycelecoxib + D-glucuronate + H+  (cytosol)
   Genes: 515620.4.2484_56.peg

59. Celecoxib Glucuronide beta-glucuronidase
   Celecoxib Glucuronide + H2O -> Celecoxib + D-glucuronate  (cytosol)
   Genes: 515620.4.2484_56.peg

60. Clopidogrel Acyl-Beta-D-Glucuronide beta-glucuronidase
   Clopidogrel Acyl-Beta-D-Glucuronide + H2O -> Clopidogrel Carboxylic Acid + D-glucuronate  (cytosol)
   Genes: 515620.4.2484_56.peg

61. cerivastatin-M1-glucuronide beta-glucuronidase
   cerivastatin-M1-glucuronide + H2O -> cerivastatin-M1 + D-glucuronate  (cytosol)
   Genes: 515620.4.2484_56.peg

62. cerivastatin-M23-glucuronide beta-glucuronidase
   cerivastatin-M23-glucuronide + H2O -> cerivastatin-M23 + D-glucuronate  (cytosol)
   Genes: 515620.4.2484_56.peg

63. Clonazepam Microbiota nitroreduction
   Clonazepam + 3 H+ + 3 NADPH <-> 7-Aminoclonazepam + 2 H2O + 3 NADP+  (cytosol)
   Genes: 515620.4.559.peg

64. Deaminated Amiodarone Glucuronide (M14) beta-glucuronidase
   Deaminated Amiodarone Glucuronide (M14) + H2O -> Deaminated Amiodarone (M5) + D-glucuronate  (cytosol)
   Genes: 515620.4.2484_56.peg

65. Diclofenac Acyl Glucuronide beta-glucuronidase
   Diclofenac Acyl Glucuronide + H2O -> Diclofenac + D-glucuronate + H+  (cytosol)
   Genes: 515620.4.2484_56.peg

66. Di-N-Desethylamiodarone Glucuronide Conjugate (DDEA_Glc) beta-glucuronidase
   Di-N-Desethylamiodarone Glucuronide Conjugate (DDEA_Glc) + H2O -> Di-N-Desethylamiodarone (DDEA) + D-glucuronate  (cytosol)
   Genes: 515620.4.2484_56.peg

67. Desmethylastemozole Glucuronide beta-glucuronidase
   Desmethylastemozole Glucuronide + H2O -> Desmethylastemizole + D-glucuronate  (cytosol)
   Genes: 515620.4.2484_56.peg

68. Cytidine Deaminase (Gemcitabine)
   Gemcitabine + H2O + H+ -> 2,2-Difluorodeoxyuridine + Ammonium  (cytosol)
   Genes: 515620.4.903.peg

69. Digoxin 16-Glucuronide beta-glucuronidase
   Digoxin 16-Glucuronide + H2O -> Digoxin + D-glucuronate + H+  (cytosol)
   Genes: 515620.4.2484_56.peg

70. Deleobuvir Glucuronide beta-glucuronidase
   Deleobuvir Glucuronide + H2O -> Deleobuvir + D-glucuronate + 2 H+  (cytosol)
   Genes: 515620.4.2484_56.peg

71. Donepezil Metabolite M11 beta-glucuronidase
   Donepezil Metabolite M11 + H2O -> 6-O-Desmethyldonepezil + D-glucuronate  (cytosol)
   Genes: 515620.4.2484_56.peg

72. Donepezil Metabolite M12 beta-glucuronidase
   Donepezil Metabolite M12 + H2O -> 5-O-Desmethyl Donepezil + D-glucuronate  (cytosol)
   Genes: 515620.4.2484_56.peg

73. Donepezil Metabolite M13 beta-glucuronidase
   Donepezil Metabolite M13 + H2O -> Donepezil Metabolite M9 + D-glucuronate  (cytosol)
   Genes: 515620.4.2484_56.peg

74. Donepezil Metabolite M14 beta-glucuronidase
   Donepezil Metabolite M14 + H2O -> Donepezil Metabolite M9 + D-glucuronate  (cytosol)
   Genes: 515620.4.2484_56.peg

75. Etravarine Dihydroxylated Glucuronide beta-glucuronidase
   Etravarine Dihydroxylated Glucuronide + H2O -> Etravarine Dihydroxylated (M4, M5, M6) + D-glucuronate + H+  (cytosol)
   Genes: 515620.4.2484_56.peg

76. Dihydroxyvoriconazole Glucuronide beta-glucuronidase
   Dihydroxyvoriconazole Glucuronide + H2O -> Dihydroxyvoriconazole + D-glucuronate + H+  (cytosol)
   Genes: 515620.4.2484_56.peg

77. Dextrorphan O-Glucuronide beta-glucuronidase
   Dextrorphan O-Glucuronide + H2O -> Dextrorphan + D-glucuronate + H+  (cytosol)
   Genes: 515620.4.2484_56.peg

78. Efavirenz Glucuronide beta-glucuronidase
   Efavirenz Glucuronide + H2O -> Efavirenz + D-glucuronate + H+  (cytosol)
   Genes: 515620.4.2484_56.peg

79. Eltrombopag Glucuronide (M2) beta-glucuronidase
   Eltrombopag Glucuronide (M2) + H2O -> Eltrombopag + D-glucuronate + H+  (cytosol)
   Genes: 515620.4.2484_56.peg

80. Eltrombopag M4 (Glucuronide Conjugate) beta-glucuronidase
   Eltrombopag M4 (Glucuronide Conjugate) + H2O -> D-glucuronate + H+ + Sb_Y (Intermediate Of M4)  (cytosol)
   Genes: 515620.4.2484_56.peg

81. Estradiol-17-glucuronide beta-glucuronidase
   17beta-estradiol 3-glucosiduronic acid + H2O -> Estradiol c + D-glucuronate + H+  (cytosol)
   Genes: 515620.4.2484_56.peg

82. Estriol-16-glucuronide beta-glucuronidase
   16-Glucuronide-estriol + H2O -> Estriol c + D-glucuronate + H+  (cytosol)
   Genes: 515620.4.2484_56.peg

83. Estrone-3-glucuronide beta-glucuronidase
   estrone 3-glucosiduronic acid + H2O -> Estrone cytosol + D-glucuronate + H+  (cytosol)
   Genes: 515620.4.2484_56.peg

84. Ezetimibe Glucuronide beta-glucuronidase
   Ezetimibe Glucuronide + H2O -> Ezetimibe + D-glucuronate  (cytosol)
   Genes: 515620.4.2484_56.peg

85. fluvstatin-glucuronide beta-glucuronidase
   fluvstatin-glucuronide + H2O -> fluvastatin + D-glucuronate  (cytosol)
   Genes: 515620.4.2484_56.peg

86. des-isopropyl-dihydro-fluvastatin-tetranor-glucuronide beta-glucuronidase
   des-isopropyl-dihydro-fluvastatin-tetranor-glucuronide + H2O -> des-isopropyl-dihydro-fluvastatin-tetranor + D-glucuronate  (cytosol)
   Genes: 515620.4.2484_56.peg

87. Galantamine Glucuronide beta-glucuronidase
   Galantamine Glucuronide + H2O -> D-glucuronate + Galantamine  (cytosol)
   Genes: 515620.4.2484_56.peg

88. Gemfibrozil 1-O-Beta-Glucuronide beta-glucuronidase
   Gemfibrozil 1-O-Beta-Glucuronide + H2O -> D-glucuronate + Gemfibrozil + H+  (cytosol)
   Genes: 515620.4.2484_56.peg

89. M3 Glucuronide beta-glucuronidase
   M3 Glucuronide + H2O -> D-glucuronate + Gemfibrozil M3 (Benzoic Acid Metabolite) + H+  (cytosol)
   Genes: 515620.4.2484_56.peg

90. M2 Glucuronide beta-glucuronidase
   M2 Glucuronide + H2O -> D-glucuronate + Gemfibrozil M2 (Benzyl Alcohol Metabolite) + H+  (cytosol)
   Genes: 515620.4.2484_56.peg

91. M1 Glucuronide beta-glucuronidase
   M1 Glucuronide + H2O -> D-glucuronate + Gemfibrozil M1 (4-Ring Hydroxylated Metabolite) + H+  (cytosol)
   Genes: 515620.4.2484_56.peg

92. glucuronide-thiomethyl-acetaminophen conjugate beta-glucuronidase
   glucuronide-thiomethyl-acetaminophen conjugate + H2O -> D-glucuronate + thiomethyl-conjugate-acetaminophen  (cytosol)
   Genes: 515620.4.2484_56.peg

93. Hesperetin 3 7-Diglucuronide beta-glucuronidase
   H2O + Hesperetin 3,7-Diglucuronide -> D-glucuronate + Hesperetin 7-O-Glucuronide (Aglycone Of Hesperidin)  (cytosol)
   Genes: 515620.4.2484_56.peg

94. Hesperetin 7-O-Glucuronide (Aglycone Of Hesperidin) beta-glucuronidase
   H2O + Hesperetin 7-O-Glucuronide (Aglycone Of Hesperidin) -> D-glucuronate + Hesperetin  (cytosol)
   Genes: 515620.4.2484_56.peg

95. Hesperetin 3 7-Diglucuronide beta-glucuronidase
   H2O + Hesperetin 3,7-Diglucuronide -> D-glucuronate + Hesperetin 3-O-Glucuronide (Aglycone Of Hesperidin)  (cytosol)
   Genes: 515620.4.2484_56.peg

96. Hesperetin 3-O-Glucuronide (Aglycone Of Hesperidin) beta-glucuronidase
   H2O + Hesperetin 3-O-Glucuronide (Aglycone Of Hesperidin) -> D-glucuronate + Hesperetin  (cytosol)
   Genes: 515620.4.2484_56.peg

97. Hesperetin 3-O-Glucuronide 7-Sulfate beta-glucuronidase
   H2O + Hesperetin 3-O-Glucuronide 7-Sulfate -> D-glucuronate + H+ + Hesperetin 7-O-Sulfate  (cytosol)
   Genes: 515620.4.2484_56.peg

98. Hesperetin 7-O-Glucuronide 3-Sulfate beta-glucuronidase
   H2O + Hesperetin 7-O-Glucuronide 3-Sulfate -> D-glucuronate + H+ + Hesperetin 3-O-Sulfate  (cytosol)
   Genes: 515620.4.2484_56.peg

99. ibuprofen acyl glucuronide beta-glucuronidase
   H2O + ibuprofen acyl glucuronide -> D-glucuronate + H+ + ibuprofen-S  (cytosol)
   Genes: 515620.4.2484_56.peg

100. Indomethacin Glucuronide beta-glucuronidase
   H2O + Indomethacin Glucuronide -> D-glucuronate + H+ + Indomethacin  (cytosol)
   Genes: 515620.4.2484_56.peg

101. Indanyl Glucuronide M1 beta-glucuronidase
   H2O + Indanyl Glucuronide M1 -> D-glucuronate + H+ + Indinavir  (cytosol)
   Genes: 515620.4.2484_56.peg

102. Isosorbide 5-Mononitrate 2-Beta-D-Glucuronide beta-glucuronidase
   H2O + Isosorbide 5-Mononitrate 2-Beta-D-Glucuronide -> D-glucuronate + Isosorbide 5-Mononitrate  (cytosol)
   Genes: 515620.4.2484_56.peg

103. Ketoprofen Glucuronide beta-glucuronidase
   H2O + Ketoprofen Glucuronide -> D-glucuronate + H+ + Ketoprofen (2-(3-Benzoylphenyl)Propionic Acid)  (cytosol)
   Genes: 515620.4.2484_56.peg

104. Losartan-N1-glucuronide beta-glucuronidase
   H2O + Losartan-N1-glucuronide -> D-glucuronate + H+ + Losartan  (cytosol)
   Genes: 515620.4.2484_56.peg

105. Losartan-M4 (glucuronide derivative) beta-glucuronidase
   H2O + Losartan-M4 (glucuronide derivative) -> D-glucuronate + H+ + Losartan-E3174/ losartan-M6  (cytosol)
   Genes: 515620.4.2484_56.peg

106. Losartan-N2-glucuronide / Losartan-M7 beta-glucuronidase
   H2O + Losartan-N2-glucuronide / Losartan-M7 -> D-glucuronate + H+ + Losartan  (cytosol)
   Genes: 515620.4.2484_56.peg

107. Midazolam-glucuronide beta-glucuronidase
   H2O + Midazolam-Glucuronide -> D-glucuronate + H+ + Midazolam  (cytosol)
   Genes: 515620.4.2484_56.peg

108. Midazolam Glucuronide beta-glucuronidase
   H2O + Midazolam Glucuronide -> D-glucuronate + Midazolam  (cytosol)
   Genes: 515620.4.2484_56.peg

109. Misonidazole Glucuronide beta-glucuronidase
   H2O + Misonidazole Glucuronide -> D-glucuronate + Misonidazole  (cytosol)
   Genes: 515620.4.2484_56.peg

110. Morphine 3-Glucuronide beta-glucuronidase
   H2O + Morphine 3-Glucuronide -> D-glucuronate + H+ + Morphine  (cytosol)
   Genes: 515620.4.2484_56.peg

111. Morphine 6-Glucuronide beta-glucuronidase
   H2O + Morphine 6-Glucuronide -> D-glucuronate + H+ + Morphine  (cytosol)
   Genes: 515620.4.2484_56.peg

112. Metronidazole Beta-D-Glucuronide beta-glucuronidase
   H2O + Metronidazole Beta-D-Glucuronide -> D-glucuronate + Metronidazole  (cytosol)
   Genes: 515620.4.2484_56.peg

113. Nisoldipine (M5) Glucuronide beta-glucuronidase
   H2O + Nisoldipine (M5) Glucuronide -> D-glucuronate + H+ + Nisoldipine (M5)  (cytosol)
   Genes: 515620.4.2484_56.peg

114. Norverapamil Glucuronide beta-glucuronidase
   H2O + H+ + Norverapamil Glucuronide -> D-glucuronate + Norverapamil  (cytosol)
   Genes: 515620.4.2484_56.peg

115. Nitrazepam Microbiota nitroreduction
   3 H+ + 3 NADPH + Nitrazepam, Benzalin, Neozepam <-> 7-Amino Nitrozepam + 2 H2O + 3 NADP+  (cytosol)
   Genes: 515620.4.559.peg

116. N-Hydroxylated Phenacetin Glucuronide beta-glucuronidase
   N-Hydroxylated Phenacetin Glucuronide + H2O -> N-Hydroxylated Phenacetin + D-glucuronate  (cytosol)
   Genes: 515620.4.2484_56.peg

117. O-Desmethylepigalantamine Glucuronide beta-glucuronidase
   H2O + O-Desmethylepigalantamine Glucuronide -> D-glucuronate + O-Desmethylepigalantamine  (cytosol)
   Genes: 515620.4.2484_56.peg

118. O-Desmethylgalantamine Glucuronide beta-glucuronidase
   H2O + O-Desmethylgalantamine Glucuronide -> D-glucuronate + O-Desmethylgalantamine  (cytosol)
   Genes: 515620.4.2484_56.peg

119. Etravarine Monohydroxylated Glucuronide (M7) beta-glucuronidase
   H2O + Etravarine Monohydroxylated Glucuronide (M7) -> D-glucuronate + H+ + Etravarine Monohydroxylated (M1, M2, M3)  (cytosol)
   Genes: 515620.4.2484_56.peg

120. Phenobarbital O-Glucuronide beta-glucuronidase
   H2O + Phenobarbital O-Glucuronide -> D-glucuronate + P-Hydroxyphenobarbital  (cytosol)
   Genes: 515620.4.2484_56.peg

121. 3-(3-Hydroxyphenyl)Propionate Glucuronide beta-glucuronidase
   H2O + 3-(3-Hydroxyphenyl)Propionate Glucuronide -> D-glucuronate + p-hydroxyphenylpropionic acid  (cytosol)
   Genes: 515620.4.2484_56.peg

122. Phenacetin Glucuronide beta-glucuronidase
   H2O + Phenacetin Glucuronide -> N-Hydroxylated Phenacetin + D-glucuronate  (cytosol)
   Genes: 515620.4.2484_56.peg

123. Probenecid Acyl Beta-D-Glucuronide beta-glucuronidase
   H2O + Probenecid Acyl Beta-D-Glucuronide -> D-glucuronate + H+ + Probenecid  (cytosol)
   Genes: 515620.4.2484_56.peg

124. Prontosil Glucuronide beta-glucuronidase
   H2O + Prontosil Glucuronide -> D-glucuronate + Prontosil  (cytosol)
   Genes: 515620.4.2484_56.peg

125. Propranolol Glucuronide beta-glucuronidase
   H2O + Propranolol Glucuronide -> D-glucuronate + Propranolol  (cytosol)
   Genes: 515620.4.2484_56.peg

126. Paroxetine Mii Glucuronide beta-glucuronidase
   H2O + Paroxetine Mii Glucuronide -> D-glucuronate + H+ + Paroxetine Mii  (cytosol)
   Genes: 515620.4.2484_56.peg

127. Paroxetine Mi Glucuronide beta-glucuronidase
   H2O + Paroxetine Mi Glucuronide -> D-glucuronate + H+ + Paroxetine Mi  (cytosol)
   Genes: 515620.4.2484_56.peg

128. pitavastatin-glucuronide beta-glucuronidase
   2 H2O + pitavastatin-glucuronide -> 2 D-glucuronate + 2 H+ + pitavastatin  (cytosol)
   Genes: 515620.4.2484_56.peg

129. pravastatin glucuronide beta-glucuronidase
   H2O + pravastatin glucuronide -> D-glucuronate + pravastatin  (cytosol)
   Genes: 515620.4.2484_56.peg

130. Lactam N-Glucuronide Of R406 beta-glucuronidase
   H2O + Lactam N-Glucuronide Of R406 -> D-glucuronate + H+ + R406  (cytosol)
   Genes: 515620.4.2484_56.peg

131. Glucuronide R529 beta-glucuronidase
   H2O + Glucuronide R529 -> D-glucuronate + H+ + R529  (cytosol)
   Genes: 515620.4.2484_56.peg

132. Regorafenib-glucuronide beta-glucuronidase
   H2O + regorafenib-N-ß-glucuronide -> D-glucuronate + H+ + Regorafenib  (cytosol)
   Genes: 515620.4.2484_56.peg

133. Repaglinide Acyl-Beta-D-Glucuronide beta-glucuronidase
   H2O + Repaglinide Acyl-Beta-D-Glucuronide -> D-glucuronate + H+ + Repaglinide  (cytosol)
   Genes: 515620.4.2484_56.peg

134. SKF 104557 Carbamyl Glucuronide beta-glucuronidase
   H2O + SKF 104557 Carbamyl Glucuronide -> CO2 + D-glucuronate + H+ + SKF 104557 (N-Despropyl Ropinirole)  (cytosol)
   Genes: 515620.4.2484_56.peg

135. SKF 96990 Glucuronide beta-glucuronidase
   H2O + SKF 96990 Glucuronide -> D-glucuronate + SKF 96990  (cytosol)
   Genes: 515620.4.2484_56.peg

136. SKF 89124 Glucuronide beta-glucuronidase
   H2O + SKF 89124 Glucuronide -> D-glucuronate + Hydroxy Ropinirole  (cytosol)
   Genes: 515620.4.2484_56.peg

137. rosuvastatin-glucuronide beta-glucuronidase
   2 H2O + rosuvastatin-glucuronide -> 2 D-glucuronate + 2 H+ + rosuvastatin  (cytosol)
   Genes: 515620.4.2484_56.peg

138. R-6-Hydroxywarfarin Glucuronate beta-glucuronidase
   R-6-Hydroxywarfarin Glucuronate + H2O -> R-6-Hydroxywarfarin + D-glucuronate + 2 H+  (cytosol)
   Genes: 515620.4.2484_56.peg

139. R-7-Hydroxy Warfarin Glucuronate beta-glucuronidase
   R-7-Hydroxy Warfarin Glucuronate + H2O -> R-7-Hydroxywarfarin + D-glucuronate + 2 H+  (cytosol)
   Genes: 515620.4.2484_56.peg

140. R-8-Hydroxywarfarin Glucuronate beta-glucuronidase
   R-8-Hydroxywarfarin Glucuronate + H2O -> R-8-Hydroxywarfarin + D-glucuronate + 2 H+  (cytosol)
   Genes: 515620.4.2484_56.peg

141. SCH 488128 beta-glucuronidase
   H2O + SCH 488128 -> Ezetimibe + D-glucuronate  (cytosol)
   Genes: 515620.4.2484_56.peg

142. SCH 57871 Glucuronide beta-glucuronidase
   H2O + SCH 57871 Glucuronide -> D-glucuronate + SCH 57871  (cytosol)
   Genes: 515620.4.2484_56.peg

143. Nw 1689 Acyl Glucuronide beta-glucuronidase
   H2O + Nw 1689 Acyl Glucuronide -> D-glucuronate + H+ + Nw 1689 (N-Dealkylated Safinamide)  (cytosol)
   Genes: 515620.4.2484_56.peg

144. Sulfathiazole Glucuronide beta-glucuronidase
   H2O + Sulfathiazole Glucuronide -> D-glucuronate + Sulfathiazole  (cytosol)
   Genes: 515620.4.2484_56.peg

145. simvastatin-acyl-glucuronide beta-glucuronidase
   H2O + simvastatin-acyl-glucuronide -> D-glucuronate + H+ + simvastatin dihydroxy acid form  (cytosol)
   Genes: 515620.4.2484_56.peg

146. 2-Sulfamoylacetylphenol Glucuronide beta-glucuronidase
   H2O + 2-Sulfamoylacetylphenol Glucuronide -> D-glucuronate + H+ + 2-Sulfamoylacetylphenol  (cytosol)
   Genes: 515620.4.2484_56.peg

147. SN38 glucuronide beta-glucuronidase
   H2O + SN38 glucuronide -> D-glucuronate + H+ + SN-38  (cytosol)
   Genes: 515620.4.2484_56.peg

148. Sulfinpyrazone Glucuronide beta-glucuronidase
   H2O + Sulfinpyrazone Glucuronide -> D-glucuronate + Sulfinpyrazone  (cytosol)
   Genes: 515620.4.2484_56.peg

149. Sulfinpyrazone Sulfone Glucuronide beta-glucuronidase
   H2O + Sulfinpyrazone Sulfone Glucuronide -> D-glucuronate + Sulfinpyrazone Sulfone  (cytosol)
   Genes: 515620.4.2484_56.peg

150. Sitagliptin M3 (Ether Glucuronide Conjugate Of A Hydroxylated Derivative) beta-glucuronidase
   H2O + Sitagliptin M3 (Ether Glucuronide Conjugate Of A Hydroxylated Derivative) -> D-glucuronate + Sitagliptin  (cytosol)
   Genes: 515620.4.2484_56.peg

151. Sitagliptin M4 (N-Carbomyl Glucuronide Conjugate) beta-glucuronidase
   H2O + H+ + Sitagliptin M4 (N-Carbomyl Glucuronide Conjugate) -> CO2 + D-glucuronate + Sitagliptin  (cytosol)
   Genes: 515620.4.2484_56.peg

152. S-4-Hydroxywarfarin Glucuronate beta-glucuronidase
   S-4-Hydroxywarfarin Glucuronate + H2O -> S-4-Hydroxywarfarin + D-glucuronate + 2 H+  (cytosol)
   Genes: 515620.4.2484_56.peg

153. S-6-Hydroxywarfarin Glucuronate beta-glucuronidase
   S-6-Hydroxywarfarin Glucuronate + H2O -> S-6-Hydroxywarfarin + D-glucuronate + 2 H+  (cytosol)
   Genes: 515620.4.2484_56.peg

154. N-(2-Methyl-3-Chlorophenyl)-Anthranilic Acid beta-glucuronidase
   H2O + N-(2-Methyl-3-Chlorophenyl)-Anthranilic Acid -> D-glucuronate + H+ + Tolfenamic Acid  (cytosol)
   Genes: 515620.4.2484_56.peg

155. Troglitazone Glucuronide beta-glucuronidase
   H2O + Troglitazone Glucuronide -> D-glucuronate + Troglitazone  (cytosol)
   Genes: 515620.4.2484_56.peg

156. N-(2-Hydroxymethyl-3-Chlorophenyl)-Anthranilic Acid beta-glucuronidase
   H2O + N-(2-Hydroxymethyl-3-Chlorophenyl)-Anthranilic Acid -> D-glucuronate + H+ + Tolfenamic Acid 2  (cytosol)
   Genes: 515620.4.2484_56.peg

157. N-(2-Hydroxymethyl-3-Chloro-4-Hydroxyphenyl)-Anthranilic Acid beta-glucuronidase
   H2O + N-(2-Hydroxymethyl-3-Chloro-4-Hydroxyphenyl)-Anthranilic Acid -> D-glucuronate + H+ + Tolfenamic Acid 2A  (cytosol)
   Genes: 515620.4.2484_56.peg

158. N-(2-Formyl-3-Chlorophenyl) Anthranilic Acid beta-glucuronidase
   H2O + N-(2-Formyl-3-Chlorophenyl) Anthranilic Acid -> D-glucuronate + H+ + Tolfenamic Acid 3  (cytosol)
   Genes: 515620.4.2484_56.peg

159. Tolfenamic Acid M4A beta-glucuronidase
   H2O + Tolfenamic Acid M4A -> D-glucuronate + H+ + Tolfenamic Acid 1A  (cytosol)
   Genes: 515620.4.2484_56.peg

160. N-(2-Methyl-3- Chloro-4-Hydroxyphenyl)-Anthranilic Acid beta-glucuronidase
   H2O + N-(2-Methyl-3- Chloro-4-Hydroxyphenyl)-Anthranilic Acid -> D-glucuronate + H+ + Tolfenamic Acid 1A  (cytosol)
   Genes: 515620.4.2484_56.peg

161. Tolfenamic Acid M5A beta-glucuronidase
   H2O + Tolfenamic Acid M5A -> D-glucuronate + Tolfenamic Acid 1B  (cytosol)
   Genes: 515620.4.2484_56.peg

162. Tolfenamic Acid M5B beta-glucuronidase
   H2O + Tolfenamic Acid M5B -> D-glucuronate + N-(2-Methyl-3-Chloro-5-Hydroxyphenyl)-Anthranilic Acid  (cytosol)
   Genes: 515620.4.2484_56.peg

163. N-(2-Methyl-3-Chloro-5-Hydroxyphenyl)-Anthranilic Acid beta-glucuronidase
   H2O + N-(2-Methyl-3-Chloro-5-Hydroxyphenyl)-Anthranilic Acid -> D-glucuronate + H+ + Tolfenamic Acid 1B  (cytosol)
   Genes: 515620.4.2484_56.peg

164. N-(2-Carboxy-3-Chlorophenyl)-Anthranilic Acid beta-glucuronidase
   H2O + N-(2-Carboxy-3-Chlorophenyl)-Anthranilic Acid -> D-glucuronate + H+ + Tolfenamic Acid 4  (cytosol)
   Genes: 515620.4.2484_56.peg

165. N-(2-Methyl-3-Chloro-4-Metoxyphenyl)-Anthranilic Acid beta-glucuronidase
   H2O + N-(2-Methyl-3-Chloro-4-Metoxyphenyl)-Anthranilic Acid -> D-glucuronate + H+ + Tolfenamic Acid 1X  (cytosol)
   Genes: 515620.4.2484_56.peg

166. Telmisartan Glucuronide beta-glucuronidase
   H2O + Telmisartan Glucuronide -> D-glucuronate + H+ + Telmisartan  (cytosol)
   Genes: 515620.4.2484_56.peg

167. Tolcapone N-Acetyl Amino Glucuronide beta-glucuronidase
   H2O + Tolcapone N-Acetyl Amino Glucuronide -> D-glucuronate + Tolcapone N-Acetyl Amino Metabolite  (cytosol)
   Genes: 515620.4.2484_56.peg

168. Tolcapone Amine Glucuronide beta-glucuronidase
   H2O + Tolcapone Amine Glucuronide -> D-glucuronate + Tolcapone Amine Derivative  (cytosol)
   Genes: 515620.4.2484_56.peg

169. Tolcapone 3-Beta-D-Glucuronide beta-glucuronidase
   H2O + Tolcapone 3-Beta-D-Glucuronide -> D-glucuronate + Tolcapone  (cytosol)
   Genes: 515620.4.2484_56.peg

170. Tempol 1-O-Glucuronide And 4-O-Glucoside beta-glucuronidase
   H2O + Tempol 1-O-Glucuronide And 4-O-Glucoside -> D-glucuronate + H+ + Tempol 4-O-Glucoside  (cytosol)
   Genes: 515620.4.2484_56.peg

171. Tempol 4-O-Glucuronide beta-glucuronidase
   H2O + Tempol 4-O-Glucuronide -> D-glucuronate + H+ + Tempol Hydroxylamine  (cytosol)
   Genes: 515620.4.2484_56.peg

172. thiomethyl-sulphoxide-acetaminophen-glucuronide beta-glucuronidase
   H2O + thiomethyl-sulphoxide-acetaminophen-glucuronide -> D-glucuronate + thiomethyl-sulphoxide-conjugate-acetaminophen  (cytosol)
   Genes: 515620.4.2484_56.peg

173. Eltrombopag M3 (Glucuronide Conjugate) beta-glucuronidase
   2 S-Adenosyl-L-homocysteine + Eltrombopag M3 (Glucuronide Conjugate) + 4 H+ + 2 NADH -> 2 S-Adenosyl-L-methionine + D-glucuronate + 2 NAD+ + Sb-611855 (Intermediate Of M3)  (cytosol)
   Genes: 515620.4.2484_56.peg

174. glucuronide-conjugate of 3-methoxy-acetaminophen beta-glucuronidase
   S-Adenosyl-L-methionine + glucuronide-conjugate of 3-methoxy-acetaminophen + H2O -> 3-methoxy-acetaminophen + S-Adenosyl-L-homocysteine + D-glucuronate + H+  (cytosol)
   Genes: 515620.4.2484_56.peg

Genes: 515620.4.2484_56.peg, 515620.4.559.peg, 515620.4.903.peg

Subsystem: Drug metabolism